Protein homeostasis > ubiquitin-proteasome system > ubiquitin-fold protein conjugation > Cullin-based ubiquitylation complexes > CUL4-DDB1 E3 ubiquitin ligase complexes > scaffold component CUL4
Brassica oleracea, MapMan bin assignment (PLAZA 5.0)

Identifier: 19.2.2.8.3.1
Parent bin: Protein homeostasis > ubiquitin-proteasome system > ubiquitin-fold protein conjugation > Cullin-based ubiquitylation complexes > CUL4-DDB1 E3 ubiquitin ligase complexes

Genes assigned to this bin (3):
- BolC2t10761H
- BolC7t43491H
- BolC9t55708H
